Organism: Mesorhizobium sangaii. Proteins placed by automatic annotation (unreviewed entries).

Sub-pathway: malonyl-CoA from acetyl-CoA
Step 1 of 1: biotin carboxylase (EC 6.3.4.14). Genes: HNQ71_000050 (A0A841NWQ8)
  N(6)-biotinyl-L-lysyl-[protein] + hydrogencarbonate + ATP = N(6)-carboxybiotinyl-L-lysyl-[protein] + ADP + phosphate + H(+) [RHEA:13501]
Step 1 of 1: acetyl-CoA carboxytransferase (EC 2.1.3.15). Genes: accD (HNQ71_002825, A0A841PHB8), accA (HNQ71_005557, A0A841PWH2)
  N(6)-carboxybiotinyl-L-lysyl-[protein] + acetyl-CoA = N(6)-biotinyl-L-lysyl-[protein] + malonyl-CoA [RHEA:54728]

Pathway: malonyl-CoA biosynthesis (lipid metabolism) in Mesorhizobium sangaii.
